Regulon: LOC103855212 targets
Species: Brassica rapa
Database: PlantRegMap

Genes with the motif in their promoter (1249):
LOC103867173, LOC103861527, LOC103869316, LOC103843926, LOC103858898, LOC103841211, LOC103862978, LOC103847507, LOC103870939, LOC103836251, LOC103859866, LOC103865964, LOC103842501, LOC103835241, LOC103830794, LOC103865310, LOC103834071, LOC103832720, LOC103838750, LOC103873008, LOC103861621, LOC103830240, LOC103851612, LOC103872167, LOC103838535,
LOC103830435, LOC103844165, LOC103845720, LOC103857749, LOC103872124, LOC103869449, LOC103836163, LOC103851666, LOC103828224, LOC103851919, LOC103860773, LOC103865396, LOC103874590, LOC103837779, LOC103839513, LOC103865974, LOC103834070, LOC103867454, LOC103864996, LOC103874737, LOC103864706, LOC103832625, LOC103839739, LOC103861742, LOC103832869,
LOC103838235, LOC103837320, LOC103864600, LOC103859358, LOC103872160, LOC103859041, LOC103851135, LOC103840917, LOC103833407, LOC103845816, LOC103854834, LOC103866916, LOC103838019, LOC103843840, LOC103842414, TRNAW-CCA, LOC103873603, LOC103870007, LOC103871341, LOC103839126, LOC103869538, LOC103855149, LOC103830058, LOC103861425, LOC103859343,
LOC103850845, LOC103855594, LOC103835804, LOC103852989, LOC103870512, LOC103834366, LOC103872240, LOC103853951, LOC103858954, LOC103854759, LOC103860907, LOC103834590, LOC103869819, LOC103838469, LOC103857907, LOC103850870, LOC103861790, LOC103866482, LOC103851571, LOC103847520, LOC103831131, LOC103838991, LOC103831450, LOC103863577, LOC103838632,
LOC103861267, LOC103837806, LOC103842627, LOC103856912, LOC103844048, LOC103846094, LOC103848484, LOC103850733, LOC103859701, LOC103834413, LOC103859027, LOC103852668, LOC103839010, LOC103839510, LOC103874396, LOC103854645, LOC103859085, LOC103842352, LOC103829057, LOC103871823, LOC103852717, LOC103859692, LOC103839540, LOC103835656, LOC103841431,
LOC103864516, LOC103836618, LOC103861572, LOC103846093, LOC103847541, LOC103852896, LOC103846739, LOC103864593, LOC103870173, LOC103862039, LOC103830769, LOC103862972, LOC103873781, LOC103835039, LOC103840094, LOC103847366, LOC103850344, LOC103857434, LOC103861645, LOC103863890, LOC103848261, LOC103847574, LOC103851877, LOC103849612, LOC103837753,
LOC103836843, LOC103835807, LOC103859533, LOC103829393, LOC103856875, TRNAC-GCA, LOC103859390, LOC103848194, LOC103849243, LOC103848545, LOC103846379, LOC103870707, LOC103827593, LOC103842450, LOC103861200, LOC103832664, LOC103850918, LOC103851523, LOC103869925, LOC103862893, LOC103836228, LOC103828913, LOC103837799, LOC103870389, LOC103857976,
LOC103851036, LOC103854573, LOC103860137, LOC103831660, LOC103828765, LOC103829293, LOC103855610, LOC103873265, LOC103828626, LOC103840411, LOC103847655, LOC103868182, LOC103868717, LOC103840742, LOC103833697, LOC103860149, LOC103866340, LOC103859093, LOC103853655, LOC103828269, LOC103835115, LOC103831467, LOC103851863, LOC103858708, LOC103853149,
LOC103834638, LOC103857692, LOC103850979, LOC103867693, LOC103846222, LOC103867941, LOC103869345, LOC103865427, LOC103830682, LOC103841721, LOC103865209, LOC103840813, LOC103854806, LOC103843273, LOC103854746, LOC103836830, LOC103853982, LOC103860465, LOC103843200, LOC103856948, LOC103838209, LOC103867888, LOC103845261, LOC103873719, LOC103836454,
LOC103845051, LOC103847562, LOC103835758, LOC103851952, LOC103834278, LOC103850272, LOC103841792, LOC103865120, LOC103865852, LOC103869760, LOC103836518, LOC103867969, LOC103848634, LOC103835319, LOC103835093, LOC103868084, LOC103867447, LOC103873767, LOC103830072, LOC103859735, LOC103851992, LOC103852615, LOC103865553, LOC103837760, LOC103857214,
LOC103834287, LOC103864360, LOC103872460, LOC103845519, LOC103829140, LOC103831914, LOC103840334, LOC103853714, LOC103864518, LOC103849450, TRNAL-AAG, LOC103863135, LOC103871196, LOC103857479, LOC103842645, LOC103845788, LOC103834497, LOC103874381, LOC103873167, LOC103859298, LOC103853787, LOC103831390, LOC103845666, LOC103836579, LOC103869987,
LOC103833402, LOC103847676, LOC103860732, LOC103862729, LOC103873434, LOC103865176, LOC103829334, LOC103862975, LOC103835245, LOC103846220, LOC103849836, LOC103864638, LOC103869180, LOC103828768, LOC103867364, LOC103843138, LOC103830683, LOC103862351, LOC103854094, LOC103858937, LOC103864414, LOC103833355, LOC103834048, LOC103857715, LOC103857914,
LOC103867359, LOC103869866, LOC103830158, LOC103868477, LOC103857971, LOC103852696, LOC103867259, LOC103866706, LOC103855532, LOC103831766, LOC103850604, LOC103851914, LOC103869908, LOC103850528, LOC103873051, LOC103859960, LOC103866595, LOC103843485, LOC103837239, LOC103875426, LOC103861893, LOC103869710, LOC103860235, LOC103850761, LOC103855122,
LOC103848635, LOC103868615, LOC103851162, LOC103829263, LOC103837198, LOC103859893, LOC103844496, LOC103862183, LOC103863711, LOC103856015, LOC103834844, LOC103837345, LOC103872833, LOC103829280, LOC103855914, LOC103852096, LOC103849916, LOC103861642, LOC103835017, LOC103867322, LOC103835194, LOC103858440, LOC103871468, LOC103833202, LOC103838297,
LOC103866540, LOC103829043, LOC103873982, LOC103851365, LOC103872699, LOC103848951, LOC103840868, LOC103873535, LOC103833946, LOC103859021, LOC103852251, LOC103828972, LOC103871324, LOC103856287, LOC103851898, LOC103864000, LOC103857690, LOC103841021, LOC103851824, LOC103838095, LOC103848101, LOC103830465, LOC103829604, LOC103870755, LOC103875245,
LOC103860749, LOC103831009, LOC103863673, LOC103828904, LOC103838998, LOC103840158, LOC103845795, LOC103872378, LOC103844649, LOC103843605, LOC103845381, LOC103849799, LOC103834117, LOC103836470, LOC103832626, LOC103862347, LOC103836095, LOC103869812, LOC103845749, LOC103872540, LOC103843068, LOC103871667, LOC103865856, LOC103858019, LOC103855264,
LOC103858287, LOC103855635, LOC103839947, LOC103836497, LOC103863323, LOC103852353, LOC103831970, LOC103856928, LOC103856533, LOC103850062, LOC103834403, LOC103837946, LOC103847777, LOC103872181, LOC103863891, LOC103855997, LOC103848899, LOC103836578, LOC103842586, LOC103862592, LOC103848681, LOC103867815, LOC103869161, LOC103839343, LOC103853386,
LOC103850220, LOC103830154, LOC103856603, LOC103867463, LOC103836673, LOC103857779, LOC103872545, LOC103838892, LOC103832408, LOC103848444, LOC103851544, LOC103867134, LOC103838876, LOC103851618, LOC103833953, LOC103847712, LOC103863757, LOC103843594, LOC103850980, LOC103831149, LOC103845783, LOC103828627, LOC103854974, LOC103873785, LOC103861119,
LOC103874917, LOC103841818, LOC103846740, LOC103848213, LOC103875321, LOC103835522, LOC103868096, LOC103872817, LOC103851234, LOC103855824, LOC103850070, LOC103858903, LOC103867048, LOC103829579, LOC103847807, LOC103833824, LOC103871156, LOC103831443, LOC103843693, LOC103853407, LOC103844404, LOC103828959, LOC103828212, LOC103859553, LOC103870155,
LOC103868630, LOC103841592, LOC103848348, LOC103850402, LOC103842881, LOC103841479, LOC103862111, LOC103831345, LOC103832362, LOC103871576, LOC103864162, LOC103853378, LOC103862108, LOC103828614, LOC103856001, LOC103870408, LOC103841987, LOC103858350, LOC103872638, LOC103862331, LOC103842971, LOC103871663, LOC103848233, LOC103872693, LOC103846032,
LOC103871387, LOC103842890, LOC103858078, LOC103869817, LOC103832687, LOC103851475, LOC103831354, LOC103869234, LOC103840453, TRNAN-GUU, LOC103865478, LOC103873542, LOC103859933, LOC103859958, TRNAR-ACG, LOC103844499, LOC103856998, LOC103860498, LOC103833267, LOC103843224, LOC103854747, LOC103849921, LOC103870308, LOC103836471, LOC103851332,
LOC103864555, LOC103860629, LOC103865123, LOC103850532, LOC103866938, LOC103838222, LOC103841544, LOC103844386, LOC103842765, LOC103851224, LOC103874927, LOC103870167, LOC103865324, LOC103849840, LOC103849512, LOC103872134, LOC103853749, LOC103845856, LOC103843559, LOC103848285, LOC103853376, LOC103851147, LOC103855956, LOC103852768, LOC103865460,
LOC103831418, LOC103863936, LOC103841206, LOC103845934, LOC103870622, LOC103835399, LOC103836773, LOC103857423, LOC103829191, LOC103868731, LOC103855818, LOC103847106, LOC103844412, LOC103864276, LOC103861633, LOC103829920, LOC103848450, LOC103866254, LOC103839415, LOC103827792, LOC103845020, LOC103856830, LOC103830640, LOC103857478, LOC103857153,
LOC103845529, LOC103841177, LOC103862690, LOC103860000, LOC103873836, LOC103846441, LOC103873422, LOC103837155, LOC103866568, LOC103841597, LOC103841448, LOC103829448, LOC103846061, LOC103840473, LOC103872400, LOC103875082, LOC103860146, LOC103839571, LOC103860157, LOC103846556, LOC103850562, LOC103849262, LOC103858955, LOC103866387, LOC103849762,
LOC103834360, LOC103839643, LOC103855723, LOC103831342, LOC103852039, LOC103830398, LOC103841520, LOC103853491, LOC103873340, LOC103842693, LOC103865220, LOC103867012, LOC103834617, LOC103852977, LOC103829914, LOC103838590, LOC103875076, LOC103848932, LOC103856951, LOC103854096, LOC103839355, LOC103855175, LOC103869702, LOC103836828, LOC103860869,
LOC103858325, LOC103832261, LOC103850477, LOC103862691, LOC103863809, LOC103827720, LOC103839208, LOC103829008, LOC103872480, LOC103871795, LOC103835767, LOC103855295, LOC103850916, LOC103853548, LOC103853412, LOC103869800, LOC103840333, LOC103858994, TRNAL-CAG, LOC103858691, LOC103849734, LOC103841565, LOC103866481, LOC103856950, LOC103860184,
LOC103831329, LOC103837759, LOC103848377, LOC103857566, LOC103859818, LOC103835263, LOC103843768, LOC103864841, LOC103828075, LOC103838788, LOC103827871, LOC103846604, LOC103827574, LOC103855670, LOC103853336, LOC103861797, LOC103867452, LOC103868376, LOC103872317, LOC103875270, TRNAG-UCC, LOC103865998, LOC103859450, LOC103856814, LOC103854729,
LOC103855721, LOC103866368, LOC103873350, LOC103836314, LOC103871662, LOC103846624, LOC103873416, LOC103840627, LOC103855711, LOC103828540, LOC103841891, LOC103854934, LOC103831482, LOC103865732, LOC103862435, LOC103832556, LOC103872472, LOC103841225, LOC103836996, LOC103848105, LOC103828038, LOC103850962, LOC103846786, LOC103840032, LOC103842108,
LOC103865077, LOC103861446, LOC103850760, LOC103833228, LOC103860141, LOC103863364, LOC103861363, LOC103855858, LOC103853802, LOC103871845, LOC103837466, LOC103859163, LOC103835304, LOC103870623, LOC103854328, LOC103855943, TRNAL-CAA, LOC103839834, LOC103842626, LOC103844866, LOC103863570, LOC103850504, LOC103854578, LOC103871326, LOC103874843,
LOC103873962, LOC103846680, LOC103831575, LOC103858991, LOC103843615, LOC103867907, LOC103855983, LOC103868716, LOC103863684, LOC103868119, LOC103870114, LOC103843167, LOC103875277, LOC103859445, LOC103843454, LOC103841854, LOC103852778, LOC103858336, LOC103865989, LOC103836801, LOC103858747, LOC103873587, LOC103867620, LOC103856383, LOC103844804,
LOC103873842, LOC103865774, LOC103865790, LOC103851931, LOC103871942, LOC103852280, LOC103871723, LOC103834474, LOC103831907, LOC103854322, LOC103837882, LOC103869813, LOC103856184, LOC103839967, LOC103853094, LOC103838299, LOC103862953, LOC103864535, LOC103856997, LOC103851193, LOC103867800, LOC103837151, LOC103844190, LOC103870266, LOC103836120,
LOC103850721, LOC103846350, LOC103827891, LOC103840068, LOC103832371, LOC103857288, LOC103863978, LOC103861501, LOC103861187, LOC103829492, LOC103829491, LOC103858018, LOC103855946, LOC103866569, LOC103856697, LOC103839749, LOC103870795, LOC103831819, LOC103869723, LOC103844850, LOC103837355, TRNAG-GCC, LOC103836656, LOC103845945, LOC103865436,
LOC103874884, LOC103857958, LOC103869504, LOC103862868, LOC103855127, LOC103842961, LOC103839453, LOC103861949, LOC103861153, LOC103868136, LOC103845432, LOC103873364, LOC103864438, LOC103860178, LOC103874175, LOC103834156, LOC103849739, LOC103831417, LOC103866201, LOC103842294, LOC103845242, LOC103841722, LOC103867719, LOC103870071, LOC103840525,
LOC103863938, LOC103852371, LOC103855817, LOC103849402, LOC103859223, LOC103845178, LOC103873464, LOC103847174, LOC103843659, LOC103850925, LOC103831778, LOC103861834, LOC103833030, LOC103854415, LOC103874443, LOC103844573, LOC103872971, LOC103828322, LOC103836252, LOC103842269, LOC103874142, LOC103853478, LOC103846428, LOC103866680, LOC103830241,
LOC103832283, LOC103844545, LOC103853800, LOC103864914, LOC103836412, LOC103874226, LOC103862876, LOC103835587, LOC103838976, LOC103861897, LOC103870089, LOC103836016, LOC103837885, LOC103865243, LOC103836702, LOC103861898, LOC103847585, LOC103858974, LOC103835935, LOC103841718, LOC103857003, LOC103843551, LOC103864280, LOC103855014, LOC103836670,
LOC103872805, LOC103855877, LOC103873824, LOC103829387, LOC103852471, LOC103868043, LOC103865637, LOC103842246, LOC103874081, LOC103858706, LOC103831581, LOC103847537, LOC103856870, LOC103851953, LOC103830395, LOC103875031, LOC103866251, LOC103849902, LOC103831285, LOC103836329, LOC103851190, LOC103857176, LOC103865010, LOC103831129, LOC103871556,
LOC103837485, LOC103858257, LOC103836011, LOC103844941, LOC103861472, LOC103856987, LOC103854833, LOC103843499, LOC103830785, LOC103873352, LOC103860059, LOC103840741, LOC103839078, LOC103830079, LOC103873996, LOC103860201, LOC103854360, LOC103859900, LOC103869334, LOC103841957, LOC103838013, LOC103849832, LOC103862647, LOC103862994, LOC103838128,
LOC103830300, LOC103852780, LOC103830314, LOC103861693, LOC103834864, LOC103834856, LOC103865290, LOC103858233, LOC103837186, LOC103863116, LOC103829204, LOC103839850, LOC103847159, LOC103866410, LOC103828238, LOC103869599, LOC103832370, LOC103864853, LOC103829885, LOC103866744, LOC103850273, LOC103871720, LOC103829007, LOC103841695, LOC103829292,
LOC103871309, LOC103866549, LOC103870937, LOC103841735, LOC103829705, LOC103855003, LOC103852816, LOC103855217, LOC103852533, LOC103843614, LOC103854836, LOC103874405, LOC103872371, LOC103867625, LOC103871205, LOC103857565, LOC103852114, LOC103847517, LOC103829516, LOC103828982, TRNAV-CAC, LOC103867069, LOC103862889, LOC103864520, LOC103865395,
LOC103870388, TRNAV-GAC, LOC103841594, LOC103853874, LOC103843496, LOC103834300, LOC103831381, LOC103833231, TRNAK-CUU, LOC103831429, LOC103865173, LOC103837104, LOC103859633, LOC103833426, LOC103867692, LOC103873345, LOC103849137, LOC103864017, LOC103855716, LOC103831941, LOC103832679, LOC103839857, LOC103866969, LOC103866311, LOC103856604,
LOC103848473, LOC103839328, LOC103864936, LOC103836851, LOC103870309, LOC103843098, LOC103861203, LOC103834566, LOC103848244, LOC103855401, LOC103837281, LOC103862938, LOC103842892, LOC103835949, LOC103866975, LOC103838213, LOC103845109, LOC103847263, LOC103847636, LOC103828960, LOC103858090, LOC103872884, LOC103855798, LOC103828766, LOC103832103,
LOC103874432, LOC103850712, LOC103841725, LOC103831569, LOC103856410, LOC103837674, LOC103865122, LOC103842351, LOC103871605, LOC103838086, LOC103842499, LOC103851467, LOC103839350, LOC103850204, LOC103842496, LOC103849646, LOC103830952, LOC103867840, LOC103828250, LOC103845198, LOC103874867, LOC103874433, LOC103875071, LOC103849600, LOC103845885,
LOC103839534, LOC103829818, LOC103844874, LOC103861158, LOC103829623, LOC103852630, LOC103863015, LOC103865165, LOC103830742, LOC103832557, LOC103872318, LOC103835246, LOC103834097, LOC103838596, LOC103867110, LOC103867152, LOC103851793, LOC103847208, LOC103857455, LOC103873602, LOC103840869, LOC103865230, LOC103862030, LOC103866105, LOC103855100,
LOC103872200, LOC103866008, LOC103875445, LOC103846333, LOC103837321, LOC103838775, LOC103853006, LOC103857821, LOC103858945, LOC103862455, LOC103857138, LOC103829127, LOC103865468, LOC103843492, LOC103865557, TRNAR-UCG, LOC103863324, LOC103850907, LOC103845329, LOC103845077, LOC103868491, LOC103841830, LOC103850546, LOC103867960, LOC103845451,
LOC103851161, LOC103845657, LOC103837780, LOC103854493, LOC103872669, LOC103829430, LOC103867796, LOC103837968, LOC103843172, LOC103851473, LOC103827597, LOC103848166, LOC103833696, LOC103848669, LOC103852803, LOC103838315, LOC103829624, LOC103833209, LOC103869522, LOC103853204, LOC103841524, LOC103848737, LOC103860892, LOC103861944, LOC103834356,
LOC103840104, LOC103873064, LOC103870247, LOC103863331, LOC103838649, LOC103844542, TRNAA-CGC, LOC103849726, LOC103834766, LOC103843643, LOC103860312, LOC103840684, LOC103854379, LOC103865139, LOC103834490, LOC103856811, LOC103835244, LOC103853801, LOC103867509, TRNAF-GAA, LOC103839159, LOC103864349, LOC103874765, LOC103835873, LOC103838949,
LOC103868111, LOC103838382, LOC103856235, LOC103862131, LOC103871971, LOC103863340, LOC103836040, LOC103836302, LOC103847908, LOC103855695, LOC103865509, LOC103855184, LOC103854734, TRNAR-UCU, LOC103851810, LOC103836966, LOC103859357, LOC103838057, LOC103850159, LOC103862401, LOC103834378, LOC103833299, LOC103869786, LOC103849638, LOC103845211,
LOC103869724, LOC103862470, LOC103835992, LOC103835114, LOC103844966, LOC103829599, LOC103844264, LOC103867446, LOC103840450, LOC103835592, LOC103857098, LOC103864710, LOC103854483, TRNAM-CAU, LOC103859515, LOC103874627, LOC103851236, LOC103864834, LOC103854101, LOC103860770, LOC103864447, LOC103830364, LOC103866054, LOC103859290, LOC103828219,
LOC103842724, LOC103863662, LOC103851227, LOC103843316, LOC103830217, LOC103852958, LOC103855945, LOC103870358, LOC103844916, LOC103838355, LOC103870754, LOC103833718, LOC103851820, LOC103828302, LOC103852779, LOC103874642, LOC103867633, LOC103841659, LOC103856732, LOC103861632, LOC103850587, LOC103834884, LOC103873711, LOC103851667, LOC103855114,
LOC103855729, LOC103833601, LOC103860173, LOC103832282, LOC103846101, LOC103846105, LOC103868397, LOC103850506, LOC103874980, LOC103249160, LOC103840696, LOC103830151, LOC103850289, LOC103871670, LOC103832649, LOC103854192, LOC103846508, LOC103841906, LOC103841973, LOC103873442, LOC103853384, LOC103851626, LOC103843190, LOC103843727
